One subsystem of Chlorella Ohadii GEM (fayazsoleymani/c_ohadii_GEM), a genome-scale metabolic model of Chlorella ohadii: 13 reactions and 19 genes.

1. 5,10-methylenetetrahydrofolate reductase;methylene tetrahydrofolate reductase, EC 1.5.1.20
   METHYLENE-THF-GLU-N + NADH + H+ -> 5-METHYL-THF-GLU-N + NAD+  (cytoplasm)
   Genes: KAI7836906.1

2. methionine synthase;cob(I)alamin-dependent methionine synthase, EC 2.1.1.13
   5-METHYL-THF-GLU-N + L-homocysteine -> THF-GLU-N + L-methionine  (cytoplasm)
   Genes: KAI7837900.1 or KAI7838967.1

3. hexanoyl-[acp] reductase;hexanoyl-[acyl-carrier-protein] reductase, EC 1.3.1.9
   Hex-2-enoyl-ACPs + H+ + NADH -> NAD+ + Hexanoyl-ACPs  (chloroplast)
   Genes: KAI7843055.1

4. tRXN_2-KETO-ISOVALERATE_ch_mi
   3-methyl-2-oxobutanoate [chloroplast] -> 3-methyl-2-oxobutanoate [mitochondrion]

5. tRXN_HIS_mi_cy
   L-histidine [mitochondrion] -> L-histidine [cytoplasm]

6. tRXN_UMP_mi_cy
   UMP [mitochondrion] -> UMP [cytoplasm]

7. tRXN_C00205_ex_en
   hn [extracellular] -> hn [endoplasmicReticulum]

8. serine--pyruvate aminotransferase;serine-pyruvate aminotransferase, EC 2.6.1.51
   L-alanine + hydroxypyruvate -> L-serine + pyruvate  (cytoplasm)
   Genes: KAI7845829.1

9. aspartate-semialdehyde dehydrogenase;aspartate semialdehyde dehydrogenase;aspartate-beta-semialdehyde dehydrogenase, EC 1.2.1.11
   H+ + NADPH + L-aspartyl-4-phosphate -> phosphate + NADP+ + L-aspartate 4-semialdehyde  (mitochondrion)
   Genes: KAI7841084.1

10. tRXN_ANTHRANILATE_ch_cy
   Anthranilate [chloroplast] -> anthranilate [cytoplasm] Closed in the default model.

11. tRXN_4-AMINO-BUTYRALDEHYDE_en_mi
   4-Aminobutanal [endoplasmicReticulum] -> 4-Aminobutanal [mitochondrion] Closed in the default model.

12. chlorophyll b reductase;chlorophyll(ide) b reductase, EC 1.1.1.294
   chlorophyll b + NADH-P-OR-NOP -> 71-hydroxychlorophyll a + NAD-P-OR-NOP  (chloroplast)
   Genes: KAI7837531.1 or KAI7837532.1 or KAI7835635.1 or KAI7836103.1 or KAI7843091.1 or KAI7844522.1

13. NAD(P)H: plastoquinone dehydrogenase, EC 1.6.5.2
   NAD-P-OR-NOP + Plastoquinols -> H+ + NADH-P-OR-NOP + PLASTOQUINONE  (chloroplast)
   Genes: KAI7846469.1 or KAI7841455.1 or KAI7836386.1 or KAI7836387.1 or KAI7837412.1 or KAI7837687.1 or KAI7837688.1

Genes: KAI7836906.1, KAI7837531.1, KAI7837532.1, KAI7835635.1, KAI7836103.1, KAI7843091.1, KAI7844522.1, KAI7837900.1, KAI7838967.1, KAI7843055.1, KAI7845829.1, KAI7841084.1, KAI7846469.1, KAI7841455.1, KAI7836386.1, KAI7836387.1, KAI7837412.1, KAI7837687.1, KAI7837688.1

Subsystem: folate transformations I